D-ribose degradation in Tanticharoenia sakaeratensis NBRC 103193

Class: Carbohydrate metabolism. Proteins placed by automatic annotation (unreviewed entries).

Sub-pathway: D-ribose 5-phosphate from beta-D-ribopyranose
Step 2 of 2: ribokinase (EC 2.7.1.15). Genes: rbsK (Tasa_005_043, A0A0D6MIL8), rbsK (Tasa_017_099, A0A0D6ML62)
  D-ribose + ATP = D-ribose 5-phosphate + ADP + H(+) [RHEA:13697]
